Organism: Calamus simplicifolius
Source: MapMan bin assignment (PLAZA 5.0)

UPS2-Mdm35 phospholipid complex (2):
CALSI_Maker00034938, CALSI_Maker00021525

MapMan bin: Lipid metabolism > glycerolipid biosynthesis > phosphatidylethanolamine > mitochondrial phosphatidylserine decarboxylation pathway > phosphatidylserine-transfer-dependent route
Identifier: 5.2.4.3.1
Parent bin: Lipid metabolism > glycerolipid biosynthesis > phosphatidylethanolamine > mitochondrial phosphatidylserine decarboxylation pathway
Child terms with annotated genes: Lipid metabolism > glycerolipid biosynthesis > phosphatidylethanolamine > mitochondrial phosphatidylserine decarboxylation pathway > phosphatidylserine-transfer-dependent route > UPS2-Mdm35 phospholipid transfer complex (2)
